A KEGG organism pathway
Organism: Streptococcus agalactiae NEM316 (serotype III) (Prokaryotes > Bacteria > Bacilli > Streptococcus)
Derived from the reference map by orthology, which does not show that the pathway is active here.

[Reactions]
- Pyruvate => (S)-2-Acetolactate. (S)-2-Acetolactate + CO2 <=> 2 Pyruvate (R00226, EC 2.2.1.6). Catalysed by acetolactate synthase I/II/III large subunit: gbs1265.
- (S)-2-Acetolactate => (R)-Acetoin. (S)-2-Acetolactate <=> (R)-Acetoin + CO2 (R02948, EC 4.1.1.5). Catalysed by acetolactate decarboxylase: gbs1264.

[Compounds on the reference map, across all species]
Pyruvate; Acetyl-CoA; L-Glutamate; 2-Oxoglutarate; Acetate; Glyoxylate; Propanoyl-CoA; 2-Oxobutanoate; cis-Aconitate; Itaconate; Itaconyl-CoA; 4-Methylene-L-glutamate; (R)-Acetoin; (3S)-Citramalyl-CoA; 4-Methylene-L-glutamine; Mesaconate; 2-Methylmaleate; trans-Aconitate; (R)-2-Methylmalate; (S)-2-Methylmalate; 2-Hydroxyglutarate; Propanoyl phosphate; L-threo-3-Methylaspartate; (S)-2-Acetolactate; L-erythro-3-Methylmalyl-CoA; 2-Methylfumaryl-CoA; L-threo-3-Methylmalate; Methyloxaloacetate; D-threo-3-Methylmalate; D-erythro-3-Methylmalate; Parapyruvate; 4-Hydroxy-4-methylglutamate; 4-Methylene-2-oxoglutarate; 4-Methyl-L-glutamate; 2-Hydroxyparaconate

The pathway described above: C5-Branched dibasic acid metabolism - Streptococcus agalactiae NEM316 (serotype III)
KEGG pathway san00660
Class: Metabolism > Carbohydrate metabolism

[Related pathways]
- Glycolysis / Gluconeogenesis; Citrate cycle (TCA cycle); Alanine, aspartate and glutamate metabolism; Valine, leucine and isoleucine biosynthesis; Pyruvate metabolism; Propanoate metabolism; Nicotinate and nicotinamide metabolism
